A KEGG organism pathway
Organism: Staphylococcus arlettae (Prokaryotes > Bacteria > Bacilli > Staphylococcus)
The steps and any description are KEGG's general ones. This genome's genes are matched to them by orthology.

Reactions
D-Glucose 1-phosphate <=> D-Glucose 6-phosphate (R08639, EC 5.4.2.2). Catalysed by phosphoglucomutase: pgcA (SAP2_17700).
1D-myo-Inositol 3-phosphate => myo-Inositol. 1D-myo-Inositol 3-phosphate + H2O <=> myo-Inositol + Orthophosphate (R01187, EC 3.1.3.25). Catalysed by myo-inositol-1(or 4)-monophosphatase: SAP2_06750, SAP2_17150.
D-Glucose => D-Glucose 6-phosphate. ATP + D-Glucose <=> ADP + D-Glucose 6-phosphate (R00299, EC 2.7.1.2). Catalysed by glucokinase: SAP2_13020.

Name of this pathway: Streptomycin biosynthesis - Staphylococcus arlettae
KEGG pathway sarl00521
Class: Metabolism > Biosynthesis of other secondary metabolites
